# Amino acid metabolism > degradation > gamma-aminobutyrate (GABA) > succinate formation > NAD-dependent succinic semialdehyde dehydrogenase

Organism: Brassica rapa
Source: MapMan bin assignment (PLAZA 5.0)

Genes assigned to this bin (1):
- BraA07t31961Z

Identifier: 4.2.2.2.1
Parent bin: Amino acid metabolism > degradation > gamma-aminobutyrate (GABA) > succinate formation
